Fatty acid biosynthesis in Pseudidiomarina woesei

Class: Lipid metabolism. Proteins placed by automatic annotation (unreviewed entries).

Member: enoyl-[acyl-carrier-protein] reductase (NADH) (EC 1.3.1.9); trans-2-enoyl-CoA reductase (NAD(+)) (EC 1.3.1.44). Genes: fabV (Ga0061064_0722, A0A0K6GY61)
  a 2,3-saturated acyl-[ACP] + NAD(+) = a (2E)-enoyl-[ACP] + NADH + H(+) [RHEA:10240]
  a 2,3-saturated acyl-CoA + NAD(+) = a (2E)-enoyl-CoA + NADH + H(+) [RHEA:18177]
Member: beta-ketoacyl-[acyl-carrier-protein] synthase III (EC 2.3.1.180). Genes: fabH (Ga0061064_0271, A0A0K6GWA1), fabH (Ga0061064_0535, A0A0K6GXT1)
  malonyl-[ACP] + acetyl-CoA + H(+) = 3-oxobutanoyl-[ACP] + CO2 + CoA [RHEA:12080]
Member: 3-hydroxyacyl-[acyl-carrier-protein] dehydratase (EC 4.2.1.59); trans-2-decenoyl-[acyl-carrier-protein] isomerase (EC 5.3.3.14). Genes: fabA (Ga0061064_0216, A0A0K6GVL3)
  a (3R)-hydroxyacyl-[ACP] = a (2E)-enoyl-[ACP] + H2O [RHEA:13097]
  (3R)-hydroxydecanoyl-[ACP] = (2E)-decenoyl-[ACP] + H2O [RHEA:41860]
  (2E)-decenoyl-[ACP] = (3Z)-decenoyl-[ACP] [RHEA:23568]
Member: 3-oxoacyl-[acyl-carrier-protein] reductase (EC 1.1.1.100). Genes: Ga0061064_0269 (A0A0K6GWC6)
  a (3R)-hydroxyacyl-[ACP] + NADP(+) = a 3-oxoacyl-[ACP] + NADPH + H(+) [RHEA:17397]
Member: beta-ketoacyl-[acyl-carrier-protein] synthase I (EC 2.3.1.41). Genes: Ga0061064_0686 (A0A0K6GYB4)
  a fatty acyl-[ACP] + malonyl-[ACP] + H(+) = a 3-oxoacyl-[ACP] + holo-[ACP] + CO2 [RHEA:22836]
  (3Z)-decenoyl-[ACP] + malonyl-[ACP] + H(+) = 3-oxo-(5Z)-dodecenoyl-[ACP] + holo-[ACP] + CO2 [RHEA:54940]
Other members. Genes: acpP (Ga0061064_0268, A0A0K6GWI2), Ga0061064_1189 (A0A0K6H3Q9)
